Organism: Vreelandella aquamarina. Proteins placed by automatic annotation (unreviewed entries).

Sub-pathway: D-alanine from L-alanine
Step 1 of 1: alanine racemase (EC 5.1.1.1). Genes: alr (HMEPL2_14740, A0A1H8JD63)
  L-alanine = D-alanine [RHEA:20249]

Pathway: D-alanine biosynthesis (amino-acid biosynthesis) in Vreelandella aquamarina.
